Transport in Gardnerella bretellae
Subsystem of 698961.3 (emmamglass/bacterialvaginosis_interactions), a genome-scale metabolic model of Gardnerella bretellae. It holds 64 reactions.
The model file names no subsystems; reactions are grouped by the subsystem or pathway that their identifiers have in BiGG, VMH, KEGG or MetaCyc, so a group may be only a fragment of its pathway.

reaction | equation | compartment | EC | gene rule | PMID
Dipeptide transport (ala-gln) | L-ala-L-gln [extracellular] <=> L-ala-L-gln [cytosol] | several | - | - | -
Acyl-[acyl-carrier-protein] transporter, mitochondrial | Acetyl-ACP [extracellular] <=> Acetyl-ACP [cytosol] | several | - | - | -
Trans-Rxn0-474.Cp | O2 [extracellular] <=> O2 [cytosol] | several | - | - | -
manganese transport in via proton symport | Mn2+ [extracellular] + H+ [extracellular] <=> Mn2+ [cytosol] + H+ [cytosol] | several | 2.A.55.-.- | - | -
Dipeptide transport (met-ala) | L-met-L-ala [extracellular] <=> L-met-L-ala [cytosol] | several | - | - | -
3-methyl-2-oxobutanoate transport, diffusion, mitochondrial | 3-Methyl-2-oxobutanoate [extracellular] <=> 3-Methyl-2-oxobutanoate [cytosol] | several | - | - | -
sulfate transport exchange via proton symport | Sulfite [extracellular] + H+ [extracellular] <=> H+ [cytosol] + Sulfite [cytosol] | several | - | - | -
Trithionate Reductase | Trithionate [extracellular] + Ubiquinol-8 [extracellular] <=> Sulfite [cytosol] + H2S2O3 [cytosol] + Ubiquinone-8 [cytosol] | several | - | - | -
Tetrathionate Reductase | Tetrathionate [extracellular] + methymenaquinol 7 [extracellular] <=> 2 H2S2O3 [cytosol] + methylmenaquinone 7 [cytosol] | several | - | - | -
Fe (III) Reductase (methylmenaquinone 7: 2H per 2 e-) | methymenaquinol 7 [extracellular] + 2 fe3 [extracellular] <=> methylmenaquinone 7 [cytosol] + 2 H+ [cytosol] + 2 Fe2+ [cytosol] | several | - | - | -
Co(III) Reductase: S. oneidensis | methymenaquinol 7 [extracellular] + 2 Co3+ [extracellular] <=> 2 H+ [cytosol] + 2 Co2+ [cytosol] + methylmenaquinone 7 [cytosol] | several | - | - | -
citrate transport in via Co complex | H+ [extracellular] + Citrate [extracellular] + Co2+ [extracellular] <=> H+ [cytosol] + Citrate [cytosol] + Co2+ [cytosol] | several | - | - | -
Dicarboxylate/tricarboxylate carrier (oaa:cit) | Citrate [extracellular] + Oxaloacetate [extracellular] <=> Citrate [cytosol] + Oxaloacetate [cytosol] | several | - | - | -
malate/oxaloacetate shuttle | Oxaloacetate [extracellular] + L-Malate [extracellular] <=> Oxaloacetate [cytosol] + L-Malate [cytosol] | several | - | - | -
Sulfite Reductase (methylmenaquinone) | Sulfite [extracellular] + 3 methymenaquinol 7 [extracellular] <=> 3 H2O [cytosol] + H2S [cytosol] + 3 methylmenaquinone 7 [cytosol] | several | - | - | -
Dipeptide transport (ala-his) | L-ala-L-his [extracellular] <=> L-ala-L-his [cytosol] | several | - | - | -
Trans-Rxnavi-26433.Ce.Brachyexp.Cpd0-1133_Cpd0-1133 | Celloheptaose [extracellular] <=> Celloheptaose [cytosol] | several | - | - | -
L-Prolinylglycine transport via diffusion (extracellular to periplasm) | L-Prolinylglycine [extracellular] <=> L-Prolinylglycine [cytosol] | several | - | - | -
LalaDgluMdapDala (pentapeptide) transport via diffusion (extracellular to periplasm) | L-alanine-D-glutamate-meso-2,6-diaminoheptanedioate-D-alanine [extracellular] <=> L-alanine-D-glutamate-meso-2,6-diaminoheptanedioate-D-alanine [cytosol] | several | - | - | -
Dipeptide transport (ala-leu) | L-ala-L-leu [extracellular] <=> L-ala-L-leu [cytosol] | several | - | - | -
3Mop Reversible Trasport | 3MOP [extracellular] <=> 3MOP [cytosol] | several | - | - | -
Mitochondrial thiamine pyrophosphate carrier 1 | TPP [extracellular] <=> TPP [cytosol] | several | - | - | -
dAMP transport via diffusion (extracellular to periplasm) | dAMP [extracellular] <=> dAMP [cytosol] | several | - | - | -
5-Methyltetrahydrofolate transport via diffusion | 5-Methyltetrahydrofolate [extracellular] <=> 5-Methyltetrahydrofolate [cytosol] | several | - | - | -
Intracellular_FADH2_transport | FADH2 [extracellular] <=> FADH2 [cytosol] | several | - | - | -
Transport of dethiobiotin, mitochondrial | Dethiobiotin [extracellular] <=> Dethiobiotin [cytosol] | several | - | - | -
fatty acid peroxisomal transport | tetracosanoate [extracellular] <=> tetracosanoate [cytosol] | several | - | - | -
- | Malonyl-CoA [extracellular] <=> Malonyl-CoA [cytosol] | several | - | - | -
farnesyl diphosphate transport (mitochondrial) | Farnesyldiphosphate [extracellular] <=> Farnesyldiphosphate [cytosol] | several | - | - | -
fatty acid peroxisomal transport via ABC system | Tetradecenoyl-CoA [extracellular] + H2O [extracellular] + ATP [cytosol] <=> ADP [cytosol] + Phosphate [cytosol] + H+ [cytosol] + Tetradecenoyl-CoA [cytosol] | several | - | - | -
Acyl-[acyl-carrier-protein] transporter, mitochondrial | hexadecanoyl-acp [extracellular] <=> hexadecanoyl-acp [cytosol] | several | - | - | -
sphinganine 1-phosphate endoplasmic reticular transport | Sphinganine 1-phosphate [extracellular] <=> Sphinganine 1-phosphate [cytosol] | several | - | - | -
squalene endoplamic reticular transport | Supraene [extracellular] <=> Supraene [cytosol] | several | - | - | -
Quinolinate reversible mitochondrial transport | Quinolinate [extracellular] <=> Quinolinate [cytosol] | several | - | - | -
electrogenic potassium:proton antiport | 2 H+ [extracellular] + K+ [extracellular] <=> 2 H+ [cytosol] + K+ [cytosol] | several | - | - | -
catechol transport via diffusion (extracellular to periplasm) | Catechol [extracellular] <=> Catechol [cytosol] | several | - | - | -
calcium (Ca+2) transport via diffusion (extracellular to periplasm) | Ca2+ [extracellular] <=> Ca2+ [cytosol] | several | - | - | -
Chloride/Proton Antiport | 2 Cl- [extracellular] + H+ [extracellular] <=> H+ [cytosol] + 2 Cl- [cytosol] | several | - | - | -
all-trans-Octaprenyl diphosphate | Farnesylfarnesylgeraniol [extracellular] <=> Farnesylfarnesylgeraniol [cytosol] | several | - | - | -
D-alanyl-D-alanine (DalaDala) transport via diffusion (extracellular to periplasm) | Ala-Ala [extracellular] <=> Ala-Ala [cytosol] | several | - | - | -
TRANS-RXN0-479.cp | Selenite [extracellular] + H2O [extracellular] + ATP [cytosol] <=> ADP [cytosol] + Phosphate [cytosol] + H+ [cytosol] + Selenite [cytosol] | several | - | - | -
UDP-N-acetyl-D-glucosamine transport via diffusion (extracellular to periplasm) | UDP-N-acetylglucosamine [extracellular] <=> UDP-N-acetylglucosamine [cytosol] | several | - | - | -
fructoselysine transporter via diffusion (extracellular) | fructoselysine [extracellular] <=> fructoselysine [cytosol] | several | - | - | -
TRANS-RXN0-480.cp | Selenocysteine [extracellular] <=> Selenocysteine [cytosol] | several | - | - | -
magnesium transport in/out via permease (no H+) | Mg [extracellular] <=> Mg [cytosol] | several | 1.A.35.-.- | - | -
Cotransport of L-methionine and H+ | 2 L-Methionine [extracellular] + 2 H+ [extracellular] <=> 2 L-Methionine [cytosol] + 2 H+ [cytosol] | several | - | - | -
Trans-Rxnbwi-115637.Ce.Maizeexp.Trp_Trp | L-Tryptophan [extracellular] + H+ [extracellular] <=> L-Tryptophan [cytosol] + H+ [cytosol] | several | 2.A.3.1.- | - | -
Cotransport of L-glycine and H+ | 2 Glycine [extracellular] + 2 H+ [extracellular] <=> 2 Glycine [cytosol] + 2 H+ [cytosol] | several | - | - | -
Cotransport of L-phenylalanine and H+ | 2 L-Phenylalanine [extracellular] + 2 H+ [extracellular] <=> 2 L-Phenylalanine [cytosol] + 2 H+ [cytosol] | several | - | - | -
Trans-Rxnbwi-115637.Ce.Maizeexp.Ile_Ile | H+ [extracellular] + L-Isoleucine [extracellular] <=> H+ [cytosol] + L-Isoleucine [cytosol] | several | - | - | -
Trans-Rxnbwi-115637.Ce.Maizeexp.Thr_Thr | H+ [extracellular] + L-Threonine [extracellular] <=> H+ [cytosol] + L-Threonine [cytosol] | several | - | - | -
Cotransport of L-cysteine and H+ | 2 H+ [extracellular] + 2 L-Cysteine [extracellular] <=> 2 H+ [cytosol] + 2 L-Cysteine [cytosol] | several | - | - | -
aspartate-glutamate peroxisomal shuttle | L-Glutamate [extracellular] + L-Aspartate [extracellular] <=> L-Glutamate [cytosol] + L-Aspartate [cytosol] | several | - | - | -
- | L-Glutamate [extracellular] + L-Proline [extracellular] <=> L-Glutamate [cytosol] + L-Proline [cytosol] | several | - | - | -
L-Lysine Transport Out Via Proton Antiport Reversible | L-Lysine [extracellular] + H+ [extracellular] <=> L-Lysine [cytosol] + H+ [cytosol] | several | - | - | -
Cotransport of L-serine and H+ | 2 L-Serine [extracellular] + 2 H+ [extracellular] <=> 2 L-Serine [cytosol] + 2 H+ [cytosol] | several | - | - | -
Cotransport of L-alanine and H+ | 2 L-Alanine [extracellular] + 2 H+ [extracellular] <=> 2 L-Alanine [cytosol] + 2 H+ [cytosol] | several | - | - | -
Trans-Rxnbwi-115637.Ce.Maizeexp.Asn_Asn | H+ [extracellular] + L-Asparagine [extracellular] <=> H+ [cytosol] + L-Asparagine [cytosol] | several | - | - | -
Cotransport of L-leucine and H+ | 2 H+ [extracellular] + 2 L-Leucine [extracellular] <=> 2 H+ [cytosol] + 2 L-Leucine [cytosol] | several | - | - | -
Trans-Rxnbwi-115637.Ce.Maizeexp.Tyr_Tyr | L-Tyrosine [extracellular] + H+ [extracellular] <=> H+ [cytosol] + L-Tyrosine [cytosol] | several | 2.A.3.1.- | - | -
sodium independent glutamine/arginine exchange | L-Arginine [extracellular] + L-Glutamine [extracellular] <=> L-Arginine [cytosol] + L-Glutamine [cytosol] | several | - | - | -
Trans-Rxnbwi-115637.Ce.Maizeexp.Val_Val | H+ [extracellular] + L-Valine [extracellular] <=> H+ [cytosol] + L-Valine [cytosol] | several | - | - | -
Cotransport of L-histidine and H+ | 2 H+ [extracellular] + 2 L-Histidine [extracellular] <=> 2 H+ [cytosol] + 2 L-Histidine [cytosol] | several | - | - | -
glucose transport via diffusion (extracellular to periplasm) | D-Glucose [extracellular] <=> D-Glucose [cytosol] | several | - | - | -